Butanoate metabolism - Keratinibaculum paraultunense
KEGG pathway kpar00650
Organism: Keratinibaculum paraultunense (Prokaryotes > Bacteria > other Bacillota > Keratinibaculum)
The steps and any description are KEGG's general ones. This genome's genes are matched to them by orthology.
Class: Metabolism > Carbohydrate metabolism

## Reactions
  Acetyl-CoA <=> Acetoacetyl-CoA. 2 Acetyl-CoA <=> CoA + Acetoacetyl-CoA (R00238, EC 2.3.1.9). Catalysed by acetyl-CoA C-acetyltransferase: JL105_10385.
  Acetone <=> Propan-2-ol. Acetone + NADPH + H+ <=> Propan-2-ol + NADP+ (R01550, EC 1.1.1.80). Catalysed by isopropanol dehydrogenase (NADP+): JL105_10205.
  Pyruvate => Acetyl-CoA. 2 Reduced ferredoxin + Acetyl-CoA + CO2 + 2 H+ <=> 2 Oxidized ferredoxin + Pyruvate + CoA (R01196, EC 1.2.7.1, 1.2.7.11). Catalysed by 2-oxoglutarate/2-oxoacid ferredoxin oxidoreductase subunit alpha: JL105_04945, JL105_09120; 2-oxoglutarate/2-oxoacid ferredoxin oxidoreductase subunit beta: JL105_04950, JL105_09115; pyruvate-ferredoxin/flavodoxin oxidoreductase: nifJ (JL105_07910).
  Butanoyl-CoA <=> Butanoylphosphate. Butanoyl-CoA + Orthophosphate <=> CoA + Butanoylphosphate (R01174, EC 2.3.1.19). Catalysed by phosphate butyryltransferase: JL105_01900, ptb (JL105_09140).
  Butanoyl-CoA => Crotonoyl-CoA. Butanoyl-CoA + FAD <=> FADH2 + Crotonoyl-CoA (R01175, EC 1.3.8.1). Catalysed by butyryl-CoA dehydrogenase: JL105_01865.
  Butanoic acid <=> Butanoylphosphate. ATP + Butanoic acid <=> ADP + Butanoylphosphate (R01688, EC 2.7.2.7). Catalysed by butyrate kinase: buk (JL105_01910), buk (JL105_09135).
  Crotonoyl-CoA <=> (S)-3-Hydroxybutanoyl-CoA. (S)-3-Hydroxybutanoyl-CoA <=> Crotonoyl-CoA + H2O (R03026, EC 4.2.1.150). Catalysed by short-chain-enoyl-CoA hydratase: JL105_09970.
  (S)-3-Hydroxybutanoyl-CoA <=> Acetoacetyl-CoA. (S)-3-Hydroxybutanoyl-CoA + NADP+ <=> Acetoacetyl-CoA + NADPH + H+ (R01976, EC 1.1.1.157). Catalysed by 3-hydroxybutyryl-CoA dehydrogenase: JL105_09965.
  Glutaconyl-1-CoA => Crotonoyl-CoA. Glutaconyl-1-CoA <=> Crotonoyl-CoA + CO2 (R03028, EC 1.3.8.6, 7.2.4.5). Catalysed by carboxybiotin decarboxylase: JL105_09810; glutaconyl-CoA/methylmalonyl-CoA decarboxylase subunit gamma: JL105_09815; glutaconyl-CoA/methylmalonyl-CoA decarboxylase subunit delta: JL105_09820.
  Butanal <=> 1-Butanol. Butanal + NADH + H+ <=> 1-Butanol + NAD+ (R03544, EC 1.1.1.-). Catalysed by butanol dehydrogenase: JL105_02255, JL105_02285.
  Butanal <=> 1-Butanol. Butanal + NADPH + H+ <=> 1-Butanol + NADP+ (R03545, EC 1.1.1.-). Catalysed by butanol dehydrogenase: JL105_02255, JL105_02285.
